Organism: Pseudoxanthomonas suwonensis 11-1. Proteins placed by automatic annotation (unreviewed entries).

Sub-pathway: pyridoxine 5'-phosphate from D-erythrose 4-phosphate
Step 3 of 5: phosphoserine transaminase (EC 2.6.1.52). Genes: serC (Psesu_1720, E6WTR3)
  4-(phosphooxy)-L-threonine + 2-oxoglutarate = (R)-3-hydroxy-2-oxo-4-phosphooxybutanoate + L-glutamate [RHEA:16573]
  O-phospho-L-serine + 2-oxoglutarate = 3-phosphooxypyruvate + L-glutamate [RHEA:14329]
Step 4 of 5: 4-hydroxythreonine-4-phosphate dehydrogenase (EC 1.1.1.262). Genes: pdxA (Psesu_0594, E6WQK3)
  4-(phosphooxy)-L-threonine + NAD(+) = 3-amino-2-oxopropyl phosphate + CO2 + NADH [RHEA:32275]
Step 5 of 5: pyridoxine 5'-phosphate synthase (EC 2.6.99.2). Genes: pdxJ (Psesu_0012, E6WNX7)
  3-amino-2-oxopropyl phosphate + 1-deoxy-D-xylulose 5-phosphate = pyridoxine 5'-phosphate + phosphate + 2 H2O + H(+) [RHEA:15265]

Pathway: pyridoxine 5'-phosphate biosynthesis (cofactor biosynthesis) in Pseudoxanthomonas suwonensis 11-1.
